Carbohydrate metabolism > nucleotide sugar biosynthesis > UDP-D-galacturonic acid biosynthesis > salvage biosynthesis
Anthoceros agrestis, MapMan bin assignment (PLAZA 5.0)

Identifier: 3.13.4.2
Parent bin: Carbohydrate metabolism > nucleotide sugar biosynthesis > UDP-D-galacturonic acid biosynthesis
Child terms with annotated genes: Carbohydrate metabolism > nucleotide sugar biosynthesis > UDP-D-galacturonic acid biosynthesis > salvage biosynthesis > galacturonokinase (1)

Carbohydrate metabolism > nucleotide sugar biosynthesis > UDP-D-galacturonic acid biosynthesis > salvage biosynthesis > galacturonokinase (1):
AagrBONN_evm.TU.Sc2ySwM_344.300
